Organism: Ixodes ricinus. Proteins placed by automatic annotation (unreviewed entries).

Sub-pathway: D-ribose 5-phosphate from beta-D-ribopyranose
Step 2 of 2: ribokinase (EC 2.7.1.15). Genes: V5I1I4, A0A131Y247
  D-ribose + ATP = D-ribose 5-phosphate + ADP + H(+) [RHEA:13697]

Pathway: D-ribose degradation (carbohydrate metabolism) in Ixodes ricinus.
